Organism: Posidoniimonas polymericola. Proteins placed by automatic annotation (unreviewed entries).

Member: dTDP-4-dehydrorhamnose reductase (EC 1.1.1.133). Genes: rfbD (Pla123a_07150, A0A5C5ZFE8)
  dTDP-beta-L-rhamnose + NADP(+) = dTDP-4-dehydro-beta-L-rhamnose + NADPH + H(+) [RHEA:21796]

Pathway: dTDP-L-rhamnose biosynthesis (carbohydrate biosynthesis) in Posidoniimonas polymericola.
